phosphatidylglycerol biosynthesis I (plastidic)

Organism: Phyllostachys edulis
Source: MosobambooCyc enzyme list, placed on PMN pathways by enzyme name (computationally predicted pathway/genome database)

Identifier: PWY4FS-7
Pathway class: Phosphatidylglycerol Biosynthesis
Sub-pathways: CDP-diacylglycerol biosynthesis II
Evidence in the reference record: computational

Summary (from the reference record of this pathway):
This pathway occurs in the plastid. Plastid envelop and thylakoid membranes are predominated by glycolipids. Phosphatidylglycerol is the the only phospholipid found in chloroplast thylakoids, and is critical for the structural and functional integrity of the thylakoid membranes. In this pathway, phosphatidylglycerol is assembled de novo from the newly synthesized fatty acids (acyl-ACPs) within the plastid. It is also referred as the prokaryotic pathway. In Arabidopsis, this pathway accounts for about 85% of phosphatidylglycerol in the plastid.

Reactions in order:
[CDP-diacylglycerol biosynthesis II]
1. glycerone phosphate + NAD(P)H + H+ => sn-glycerol 3-phosphate + NAD(P)+ (EC 1.1.1.94; GLYC3PDEHYDROGBIOSYN-RXN)
   no enzyme is linked to this step in the database
2. an acyl-[acyl-carrier protein] + sn-glycerol 3-phosphate => a 2-lysophosphatidate + a soluble [acyl-carrier protein] (EC 2.3.1.15; RXN-10462)
   enzyme: acyl-acp:sn-glycerol-3-phosphate 1-O-acyltransferase, encoded by PH02Gene27248, PH02Gene37836, PH02Gene40670, PH02Gene07711, PH02Gene14414, PH02Gene29237, PH02Gene48935, PH02Gene18306, PH02Gene31123, PH02Gene38993, PH02Gene10134, PH02Gene39638, PH02Gene12541, PH02Gene43261, PH02Gene43263, PH02Gene43266, PH02Gene23063, PH02Gene07405, PH02Gene12369, PH02Gene38850, PH02Gene03950, PH02Gene19433, PH02Gene20869, PH02Gene33911, PH02Gene39728, PH02Gene35866, PH02Gene41185, PH02Gene16754, PH02Gene50809, PH02Gene50961, PH02Gene11382, PH02Gene38766, PH02Gene38767, PH02Gene29747, PH02Gene44403, PH02Gene47331, PH02Gene48237, PH02Gene39283
3. a 2-lysophosphatidate + an acyl-[acyl-carrier protein] => a phosphatidate + a soluble [acyl-carrier protein] (EC 2.3.1.51; 1-ACYLGLYCEROL-3-P-ACYLTRANSFER-RXN)
   no enzyme is linked to this step in the database
4. CTP + a phosphatidate + H+ => a CDP-diacylglycerol + diphosphate (EC 2.7.7.41; CDPDIGLYSYN-RXN)
   enzyme: CTP:phosphatidate cytidyltransferase, encoded by PH02Gene00800, PH02Gene14612, PH02Gene10240, PH02Gene29848, PH02Gene06381, PH02Gene17586
5. a CDP-diacylglycerol + sn-glycerol 3-phosphate => CMP + a phosphatidylglycerophosphate + H+ (EC 2.7.8.5; PHOSPHAGLYPSYN-RXN)
   enzyme: phosphatidylglycerophosphate synthase, encoded by PH02Gene25950
6. a phosphatidylglycerophosphate + H2O => a phosphatidylglycerol + phosphate (EC 3.1.3.27; PGPPHOSPHA-RXN)
   enzyme: phosphatidylglycerophosphatase, encoded by PH02Gene28630

Genes (46): PH02Gene27248, PH02Gene37836, PH02Gene40670, PH02Gene07711, PH02Gene14414, PH02Gene29237, PH02Gene48935, PH02Gene18306, PH02Gene31123, PH02Gene38993, PH02Gene10134, PH02Gene39638, PH02Gene12541, PH02Gene43261, PH02Gene43263, PH02Gene43266, PH02Gene23063, PH02Gene07405, PH02Gene12369, PH02Gene38850, PH02Gene03950, PH02Gene19433, PH02Gene20869, PH02Gene33911, PH02Gene39728, PH02Gene35866, PH02Gene41185, PH02Gene16754, PH02Gene50809, PH02Gene50961, PH02Gene11382, PH02Gene38766, PH02Gene38767, PH02Gene29747, PH02Gene44403, PH02Gene47331, PH02Gene48237, PH02Gene39283, PH02Gene00800, PH02Gene14612, PH02Gene10240, PH02Gene29848, PH02Gene06381, PH02Gene17586, PH02Gene25950, PH02Gene28630
